Pathway: Steroid degradation - Aeromonas rivuli
KEGG pathway ariv00984
Organism: Aeromonas rivuli (Prokaryotes > Bacteria > other Gammaproteobacteria > Aeromonas)
Projected from a reference pathway through KEGG orthologs, so not all of it need apply to this organism.
Class: Metabolism > Xenobiotics biodegradation and metabolism

[Reactions]
  3-[(3aS,4S,5R,7aS)-5-Hydroxy-7a-methyl-1-oxooctahydro-1H-inden-4-yl]-3-oxopropanoyl-CoA => Acetyl-CoA + (3aS,4S,5R,7aS)-5-Hydroxy-7a-methyl-1-oxooctahydro-1H-indene-4-carboxyl-CoA. 3-[(3aS,4S,5R,7aS)-5-Hydroxy-7a-methyl-1-oxooctahydro-1H-inden-4-yl]-3-oxopropanoyl-CoA + CoA <=> (3aS,4S,5R,7aS)-5-Hydroxy-7a-methyl-1-oxooctahydro-1H-indene-4-carboxyl-CoA + Acetyl-CoA (R13479, EC 2.3.1.16). Catalysed by acetyl-CoA acyltransferase: fadI (KYK33_09265), fadA (KYK33_19730).
  9-Carboxy-6-methyl-3,7-dioxononanoyl-CoA => Acetyl-CoA + 7-Carboxy-4-methyl-5-oxoheptanoyl-CoA. 9-Carboxy-6-methyl-3,7-dioxononanoyl-CoA + CoA <=> 7-Carboxy-4-methyl-5-oxoheptanoyl-CoA + Acetyl-CoA (R13483, EC 2.3.1.16). Catalysed by acetyl-CoA acyltransferase: fadI, fadA.
  3,24-Dioxocholest-4-en-26-oyl-CoA => Propanoyl-CoA + 3-Oxochol-4-en-24-oyl-CoA. 3,24-Dioxocholest-4-en-26-oyl-CoA + CoA <=> 3-Oxochol-4-en-24-oyl-CoA + Propanoyl-CoA (R13467, EC 2.3.1.16). Catalysed by acetyl-CoA acyltransferase: fadI, fadA.
  3,22-Dioxochol-4-en-24-oyl-CoA => Acetyl-CoA + 3-Oxopregnene-20-carboxyl-CoA. 3,22-Dioxochol-4-en-24-oyl-CoA + CoA <=> 3-Oxopregnene-20-carboxyl-CoA + Acetyl-CoA (R13471, EC 2.3.1.16). Catalysed by acetyl-CoA acyltransferase: fadI, fadA.
